A KEGG organism pathway
Organism: Sphingobium cloacae (Prokaryotes > Bacteria > Alphaproteobacteria > Sphingobium)
Derived from the reference map by orthology, which does not show that the pathway is active here.
Only part of this genome's gene assignments is listed here.

## Reactions
- O-1-Alk-1-enyl-2-acyl-sn-glycero-3-phosphoethanolamine => 1-(1-Alkenyl)-sn-glycero-3-phosphoethanolamine. O-1-Alk-1-enyl-2-acyl-sn-glycero-3-phosphoethanolamine + H2O <=> 1-(1-Alkenyl)-sn-glycero-3-phosphoethanolamine + Carboxylate (R07379, EC 3.1.1.4). Catalysed by phospholipase A1/A2: SCLO_1001420, SCLO_1004450, SCLO_6000480.
- 1-Radyl-2-acyl-sn-glycero-3-phosphocholine => 1-Organyl-2-lyso-sn-glycero-3-phosphocholine. 1-Radyl-2-acyl-sn-glycero-3-phosphocholine + H2O <=> 1-Organyl-2-lyso-sn-glycero-3-phosphocholine + Carboxylate (R07387, EC 3.1.1.4). Catalysed by phospholipase A1/A2: SCLO_1001420, SCLO_1004450, SCLO_6000480.

This pathway is Ether lipid metabolism - Sphingobium cloacae.
KEGG pathway sclo00565
Class: Metabolism > Lipid metabolism
